5-phospho-alpha-D-ribose 1-diphosphate biosynthesis in Aminomonas paucivorans DSM 12260

Class: Metabolic intermediate biosynthesis. Proteins placed by automatic annotation (unreviewed entries).

Sub-pathway: 5-phospho-alpha-D-ribose 1-diphosphate from D-ribose 5-phosphate (route I)
Step 1 of 1: ribose-phosphate diphosphokinase (EC 2.7.6.1). Genes: prs (Apau_1284, E3CYT0)
  D-ribose 5-phosphate + ATP = 5-phospho-alpha-D-ribose 1-diphosphate + AMP + H(+) [RHEA:15609]
